# Chromatin organisation > nucleosome remodeling > SWI/SNF chromatin remodeling complexes > BAF-type modules > component BRD

Organism: Saccharum spontaneum
Source: MapMan bin assignment (PLAZA 5.0)

Genes assigned to this bin (4):
Sspon.02G0008460-1A, Sspon.02G0008460-2B, Sspon.02G0036620-1B, Sspon.02G0036620-2D

Identifier: 12.4.1.2.2
Parent bin: Chromatin organisation > nucleosome remodeling > SWI/SNF chromatin remodeling complexes > BAF-type modules
